Glycogen biosynthesis in Sutcliffiella cohnii

Class: Glycan biosynthesis. Proteins placed by automatic annotation (unreviewed entries).

Member: glucose-1-phosphate adenylyltransferase (EC 2.7.7.27). Genes: glgC (BC6307_17660, A0A223KU20)
  alpha-D-glucose 1-phosphate + ATP + H(+) = ADP-alpha-D-glucose + diphosphate [RHEA:12120]
Member: starch synthase (EC 2.4.1.21). Genes: glgA (BC6307_17650, A0A223KUE6)
  [(1->4)-alpha-D-glucosyl](n) + ADP-alpha-D-glucose = [(1->4)-alpha-D-glucosyl](n+1) + ADP + H(+) [RHEA:18189]
Other members. Genes: glgB (BC6307_17665, A0A223KU25)
